A KEGG organism pathway
Organism: Streptomyces fagopyri (Prokaryotes > Bacteria > Actinomycetota > Streptomyces)
The steps and any description are KEGG's general ones. This genome's genes are matched to them by orthology.
Only part of this genome's gene assignments is listed here.

Interactions and regulation (reference wiring, genes placed by orthology)
Cobamide coenzyme activates scpA/GFH48_38085 [MUT].
Cobamide coenzyme binds meaB.
meaB binds scpA/GFH48_38085 [MUT].

Genes
metH (GFH48_32080): methionine synthase [K00548; EC 2.1.1.13]
scpA (GFH48_38080): methylmalonyl-CoA mutase [K01847; EC 5.4.99.2]
GFH48_38085: methylmalonyl-CoA mutase [K01847; EC 5.4.99.2]
meaB (GFH48_13965): GTPase [K07588; EC 3.6.5.-]
meaB (GFH48_38075): GTPase [K07588; EC 3.6.5.-]

The pathway described above: Cobalamin transport and metabolism - Streptomyces fagopyri
KEGG pathway sfy04980
Class: Organismal Systems > Digestive system
